L-histidine degradation into L-glutamate in Mohoua ochrocephala

Class: Amino-acid degradation. Proteins placed by automatic annotation (unreviewed entries).

Sub-pathway: N-formimidoyl-L-glutamate from L-histidine
Step 2 of 3: urocanate hydratase (EC 4.2.1.49). Genes: Uroc1 (MOHOCH_R07422, A0A7K7XRS5)
  4-imidazolone-5-propanoate = trans-urocanate + H2O [RHEA:13101]
Step 3 of 3: imidazolonepropionase (EC 3.5.2.7). Genes: Amdhd1 (MOHOCH_R13640, A0A7K7XN00)
  4-imidazolone-5-propanoate + H2O = N-formimidoyl-L-glutamate [RHEA:23660]

Not placed at a step:
Other members. Genes: Ftcd (MOHOCH_R05015, A0A7K7XH08)
